# KEGG_SMALL_SUBUNIT_RIBOSOMAL_PROTEIN_S11

Organism: Populus trichocarpa
Source: PlantGSEA

small subunit ribosomal protein S11

Genes (2):
- Potri.010G032600
- Potri.019G046800
